Lipopolysaccharide biosynthesis in Paracoccus aminophilus JCM 7686

Class: Bacterial outer membrane biogenesis. Proteins placed by automatic annotation (unreviewed entries).

Member: 3-deoxy-8-phosphooctulonate synthase (EC 2.5.1.55). Genes: kdsA (JCM7686_1486, S5XTU7)
  D-arabinose 5-phosphate + phosphoenolpyruvate + H2O = 3-deoxy-alpha-D-manno-2-octulosonate-8-phosphate + phosphate [RHEA:14053]
